Methane metabolism - Ruminococcus gauvreauii
KEGG pathway rgv00680
Organism: Ruminococcus gauvreauii (Prokaryotes > Bacteria > Clostridia > Ruminococcus)
Derived from the reference map by orthology, which does not show that the pathway is active here.
Class: Metabolism > Energy metabolism

Methane is metabolized principally by methanotrophs and methanogens in the global carbon cycle. Methanotrophs consume methane as the only source of carbon, while methanogens produce methane as a metabolic byproduct. Methylotrophs, which are microorganisms that can obtain energy for growth by oxidizing one-carbon compounds, such as methanol and methane, are situated between methanotrophs and methanogens. Methanogens can obtain energy for growth by converting a limited number of substrates to methane under anaerobic conditions. Three types of methanogenic pathways are known: CO2 to methane, methanol to methane, and acetate to methane. Methanogens use 2-mercaptoethanesulfonate (CoM; coenzyme M) as the terminal methyl carrier in methanogenesis and have four enzymes for CoM biosynthesis. Coenzyme B-Coenzyme M heterodisulfide reductase (Hdr), requiring for the final reaction steps of methanogenic pathway, is divided into two types: cytoplasmic HdrABC in most methanogens and membrane-bound HdrED in Methanosarcina species. In methanotrophs and methyltrophs methane is oxidized to form formaldehyde, which is at the diverging point for further oxidation to CO2 for energy source and assimilation for biosynthesis. There are three pathways that convert formaldehyde to C2 or C3 compounds: serine pathway, ribulose monophosphate pathway, and xylulose monophosphate pathway. The first two pathways are found in prokaryotes and the third is found in yeast. As a special case of methylotrophs, various amines can be used as carbon sources in trimethylamine metabolism.

Formaldehyde assimilation, ribulose monophosphate pathway (module M00345, partly present):
1. D-Ribulose 5-phosphate + Formaldehyde => D-arabino-Hex-3-ulose 6-phosphate. Reaction R05338. No gene is listed for this step.
2. D-arabino-Hex-3-ulose 6-phosphate => D-Fructose 6-phosphate. Reaction R05339. No gene is listed for this step.
3. D-Fructose 6-phosphate => D-Fructose 1,6-bisphosphate. ATP + D-Fructose 6-phosphate <=> ADP + D-Fructose 1,6-bisphosphate (R00756, EC 2.7.1.11). Catalysed by 6-phosphofructokinase 1: pfkA (NQ502_09695); ATP-dependent phosphofructokinase / diphosphate-dependent phosphofructokinase: NQ502_05075, NQ502_16840.
4. D-Fructose 1,6-bisphosphate <=> D-Glyceraldehyde 3-phosphate. D-Fructose 1,6-bisphosphate <=> Glycerone phosphate + D-Glyceraldehyde 3-phosphate (R01068, EC 4.1.2.13). Catalysed by fructose-bisphosphate aldolase, class II: fba (NQ502_02885).

Further reactions:
Glycine => L-Serine. 5,10-Methylenetetrahydrofolate + Glycine + H2O <=> Tetrahydrofolate + L-Serine (R00945, EC 2.1.2.1). Catalysed by glycine hydroxymethyltransferase: NQ502_04880.
Hydroxypyruvate => D-Glycerate. D-Glycerate + NAD+ <=> Hydroxypyruvate + NADH + H+ (R01388, EC 1.1.1.29). Catalysed by glycerate dehydrogenase: NQ502_16690, NQ502_17605.
2-Phospho-D-glycerate <=> Phosphoenolpyruvate. 2-Phospho-D-glycerate <=> Phosphoenolpyruvate + H2O (R00658, EC 4.2.1.11). Catalysed by enolase 1/2/3: eno (NQ502_17870).
Acetyl-CoA => 5-Methyl-5,6,7,8-tetrahydromethanopterin. Acetyl-CoA + 5,6,7,8-Tetrahydromethanopterin <=> CoA + 5-Methyl-5,6,7,8-tetrahydromethanopterin + CO (R09096). Catalysed by acetyl-CoA decarbonylase/synthase, CODH/ACS complex subunit delta: acsD (NQ502_01495); acetyl-CoA decarbonylase/synthase, CODH/ACS complex subunit gamma: acsC (NQ502_01490).
CO2 <=> CO. CO + H2O + 2 Oxidized ferredoxin <=> CO2 + 2 Reduced ferredoxin + 2 H+ (R07157, EC 1.2.7.4). Catalysed by anaerobic carbon-monoxide dehydrogenase iron sulfur subunit: NQ502_15325; anaerobic carbon-monoxide dehydrogenase catalytic subunit: cooS (NQ502_01510), cooS (NQ502_15320).
CO => Acetyl-CoA. Acetyl-CoA + Tetrahydrosarcinapterin <=> CoA + 5-Methyl-H4SPT + CO (R10219). Catalysed by acetyl-CoA decarbonylase/synthase, CODH/ACS complex subunit delta: acsD; acetyl-CoA decarbonylase/synthase, CODH/ACS complex subunit gamma: acsC.
L-Serine => 5,10-Methylenetetrahydromethanopterin. L-Serine + 5,6,7,8-Tetrahydromethanopterin <=> 5,10-Methylenetetrahydromethanopterin + Glycine + H2O (R09099, EC 2.1.2.1). Catalysed by glycine hydroxymethyltransferase: NQ502_04880.
S-(Hydroxymethyl)glutathione => S-Formylglutathione. S-(Hydroxymethyl)glutathione + NAD+ <=> S-Formylglutathione + NADH + H+ (R06983, EC 1.1.1.284). Catalysed by S-(hydroxymethyl)glutathione dehydrogenase / alcohol dehydrogenase: NQ502_03820.
Methylamine => N-Methyl-L-glutamate. Methylamine + L-Glutamate <=> Ammonia + N-Methyl-L-glutamate (R01586, EC 2.1.1.21). Catalysed by methylamine---glutamate N-methyltransferase subunit C: NQ502_14135.
